A KEGG organism pathway
Organism: Scomber scombrus (Atlantic mackerel) (Eukaryotes > Animals > Fishes > other Teleostei)
Derived from the reference map by orthology, which does not show that the pathway is active here.

Reactions
  2-Oxo-3-hydroxy-4-phosphobutanoate <=> O-Phospho-4-hydroxy-L-threonine. O-Phospho-4-hydroxy-L-threonine + 2-Oxoglutarate <=> 2-Oxo-3-hydroxy-4-phosphobutanoate + L-Glutamate (R05085, EC 2.6.1.52). Catalysed by phosphoserine aminotransferase: psat1 (133979526).
  Pyridoxine phosphate => Pyridoxal phosphate. Pyridoxine phosphate + Oxygen <=> Hydrogen peroxide + Pyridoxal phosphate (R00278, EC 1.4.3.5). Catalysed by pyridoxamine 5'-phosphate oxidase: pnpo (134003364).
  Pyridoxal => Pyridoxal phosphate. ATP + Pyridoxal <=> ADP + Pyridoxal phosphate (R00174, EC 2.7.1.35). Catalysed by pyridoxine kinase: 133991546, 133993097.
  Pyridoxal phosphate => Pyridoxal. Pyridoxal phosphate + H2O <=> Pyridoxal + Orthophosphate (R00173, EC 3.1.3.74). Catalysed by pyridoxal phosphatase: pdxp (133979672); pyridoxal phosphate phosphatase PHOSPHO2: phospho2 (133977959).
  Pyridoxal => 4-Pyridoxate. Pyridoxal + Oxygen + H2O <=> 4-Pyridoxate + Hydrogen peroxide (R01709, EC 1.2.3.1). Catalysed by aldehyde oxidase: aox6 (133976372).
  Pyridoxine <=> Pyridoxal. Pyridoxine + Oxygen <=> Pyridoxal + Hydrogen peroxide (R01711, EC 1.4.3.5). Catalysed by pyridoxamine 5'-phosphate oxidase: pnpo.
  Pyridoxine => Pyridoxine phosphate. ATP + Pyridoxine <=> ADP + Pyridoxine phosphate (R01909, EC 2.7.1.35). Catalysed by pyridoxine kinase: 133991546, 133993097.
  Pyridoxine phosphate => Pyridoxine. Pyridoxine + Orthophosphate <=> Pyridoxine phosphate + H2O (R01911, EC 3.1.3.74). Catalysed by pyridoxal phosphatase: pdxp; pyridoxal phosphate phosphatase PHOSPHO2: phospho2.
  Pyridoxamine phosphate => Pyridoxal phosphate. Pyridoxamine phosphate + H2O + Oxygen <=> Pyridoxal phosphate + Ammonia + Hydrogen peroxide (R00277, EC 1.4.3.5). Catalysed by pyridoxamine 5'-phosphate oxidase: pnpo.
  Pyridoxamine <=> Pyridoxal. Pyridoxamine + H2O + Oxygen <=> Pyridoxal + Ammonia + Hydrogen peroxide (R01710, EC 1.4.3.5). Catalysed by pyridoxamine 5'-phosphate oxidase: pnpo.
  Pyridoxamine => Pyridoxamine phosphate. ATP + Pyridoxamine <=> ADP + Pyridoxamine phosphate (R02493, EC 2.7.1.35). Catalysed by pyridoxine kinase: 133991546, 133993097.
  Pyridoxamine phosphate => Pyridoxamine. Pyridoxamine + Orthophosphate <=> Pyridoxamine phosphate + H2O (R02494, EC 3.1.3.74). Catalysed by pyridoxal phosphatase: pdxp; pyridoxal phosphate phosphatase PHOSPHO2: phospho2.

Compounds on the reference map, across all species
Pyridoxal phosphate; L-Glutamine; D-Ribose 5-phosphate; D-Glyceraldehyde 3-phosphate; Succinate semialdehyde; Pyridoxal; Glycolaldehyde; D-Erythrose 4-phosphate; Pyridoxine; Pyridoxamine; Pyridoxine phosphate; Pyridoxamine phosphate; 4-Pyridoxate; 4-Pyridoxolactone; 2-(Acetamidomethylene)succinate; 3-Hydroxy-2-methylpyridine-5-carboxylate; 4-Phospho-D-erythronate; 2-(Hydroxymethyl)-4-oxobutanoate; 3-Hydroxy-2-methylpyridine-4,5-dicarboxylate; 2-(Hydroxymethyl)-3-(acetamidomethylene)succinate; 3-Hydroxy-4-hydroxymethyl-2-methylpyridine-5-carboxylate; 2-Methyl-3-hydroxy-5-formylpyridine-4-carboxylate; Isopyridoxal; 5-Pyridoxolactone; 2-Oxo-3-hydroxy-4-phosphobutanoate; O-Phospho-4-hydroxy-L-threonine; 4-Hydroxy-L-threonine; 2-Amino-3-oxo-4-phosphonooxybutyrate; 3-Amino-2-oxopropyl phosphate

This pathway is Vitamin B6 metabolism - Scomber scombrus (Atlantic mackerel).
KEGG pathway ssco00750
Class: Metabolism > Metabolism of cofactors and vitamins

Related pathways
  Glycolysis / Gluconeogenesis; Pentose phosphate pathway; Glyoxylate and dicarboxylate metabolism; Butanoate metabolism; Thiamine metabolism
